Organism: Chenopodium quinoa
Source: MapMan bin assignment (PLAZA 5.0)

SYP5-group component (4):
- AUR62018432
- AUR62015900
- AUR62021001
- AUR62020322

SYP6-group component (2):
LOC110690289, LOC110722387

SYP7-group component (7):
LOC110683667, LOC110717239, AUR62022594, AUR62004387, AUR62039615, AUR62025001, AUR62040491

Bs14-group component (4):
AUR62002260, AUR62015477, LOC110733149, LOC110734384

SFT12-group component (4):
AUR62002400 AUR62019000 AUR62027843 LOC110738729

MapMan bin: Vesicle trafficking > post-Golgi trafficking > target membrane fusion > membrane fusion complexes > Qc-type SNARE components
Identifier: 22.3.5.1.4
Parent bin: Vesicle trafficking > post-Golgi trafficking > target membrane fusion > membrane fusion complexes
Child terms with annotated genes: Vesicle trafficking > post-Golgi trafficking > target membrane fusion > membrane fusion complexes > Qc-type SNARE components > SYP5-group component (4); Vesicle trafficking > post-Golgi trafficking > target membrane fusion > membrane fusion complexes > Qc-type SNARE components > SYP6-group component (2); Vesicle trafficking > post-Golgi trafficking > target membrane fusion > membrane fusion complexes > Qc-type SNARE components > SYP7-group component (7); Vesicle trafficking > post-Golgi trafficking > target membrane fusion > membrane fusion complexes > Qc-type SNARE components > Bs14-group component (4); Vesicle trafficking > post-Golgi trafficking > target membrane fusion > membrane fusion complexes > Qc-type SNARE components > SFT12-group component (4)
